Organism: Trichinella nativa. Proteins placed by automatic annotation (unreviewed entries).

Member: fructose-bisphosphatase (EC 3.1.3.11). Genes: Fbp2 (T02_11210, A0A0V1KTT5)
  beta-D-fructose 1,6-bisphosphate + H2O = beta-D-fructose 6-phosphate + phosphate [RHEA:11064]
Member: triose-phosphate isomerase (EC 5.3.1.1). Genes: tpi-1 (T02_13768, A0A0V1L4F2)
  D-glyceraldehyde 3-phosphate = dihydroxyacetone phosphate [RHEA:18585]
Other members. Genes: G6pc2 (T02_8709, A0A0V1LDB8)

Pathway: gluconeogenesis (carbohydrate biosynthesis) in Trichinella nativa.
